# Chromatin organisation > nucleosome remodeling > SWR1 chromatin remodeling complex > SWR1/NuA4-complexes shared module > recruitment factor component SWC4

Organism: Zea mays
Source: MapMan bin assignment (MapMan store resource 537)

Genes assigned to this bin (2):
- Zm00001d033410
- LOC100284452 (DNA methyltransferase 1-associated protein 1)

Identifier: 12.4.4.7.3
Parent bin: Chromatin organisation > nucleosome remodeling > SWR1 chromatin remodeling complex > SWR1/NuA4-complexes shared module
